Organism: Halopseudomonas laoshanensis. Proteins placed by automatic annotation (unreviewed entries).

Member: tRNA (guanine(46)-N(7))-methyltransferase (EC 2.1.1.33). Genes: trmB (DT594_11310, A0A7V7GSG9)
  guanosine(46) in tRNA + S-adenosyl-L-methionine = N(7)-methylguanosine(46) in tRNA + S-adenosyl-L-homocysteine [RHEA:42708]

Pathway: N(7)-methylguanine-tRNA biosynthesis (trna modification) in Halopseudomonas laoshanensis.
